Glycerol degradation via glycerol kinase pathway in Tamilnaduibacter salinus

Class: Polyol metabolism. Proteins placed by automatic annotation (unreviewed entries).

Sub-pathway: sn-glycerol 3-phosphate from glycerol
Step 1 of 1: glycerol kinase (EC 2.7.1.30). Genes: glpK (CF392_01825, A0A2A2I7X0)
  glycerol + ATP = sn-glycerol 3-phosphate + ADP + H(+) [RHEA:21644]
